# Two-component system - Qipengyuania flava
KEGG pathway efv02020
Organism: Qipengyuania flava (Prokaryotes > Bacteria > Alphaproteobacteria > Qipengyuania)
The steps and any description are KEGG's general ones. This genome's genes are matched to them by orthology.
Class: Environmental Information Processing > Signal transduction

Two-component signal transduction systems enable bacteria to sense, respond, and adapt to changes in their environment or in their intracellular state. Each two-component system consists of a sensor protein-histidine kinase (HK) and a response regulator (RR). In the prototypical two-component pathway, the sensor HK phosphorylates its own conserved His residue in response to a signal(s) in the environment. Subsequently, the phosphoryl group of HK is transferred onto a specific Asp residue on the RR. The activated RR can then effect changes in cellular physiology, often by regulating gene expression. Two-component pathways thus often enable cells to sense and respond to stimuli by inducing changes in transcription.

## Interactions and regulation (reference wiring, genes placed by orthology)
* Orthophosphate is linked to CHH26_08985 [phoR] (relation type not given).
* CHH26_08985 [phoR] activates phoB/CHH26_04570 [phoB] by phosphorylation.
* CHH26_15625 [glnD]/CHH26_00075 [glnD] activates CHH26_12355 [glnB].
* CHH26_12355 [glnB] activates CHH26_08165 [glnL].
* CHH26_08165 [glnL] activates ntrC by phosphorylation.
* ntrC induces expression of glnA.
* Nitrogen is linked to CHH26_08165 [glnL] and CHH26_08175 [ntrY] (relation type not given).
* CHH26_08175 [ntrY] activates CHH26_08180 [ntrX] by phosphorylation.
* CHH26_11980 [chvG] activates CHH26_11975 [chvI] by phosphorylation.
* The complex of CHH26_13380 [cheA] + CHH26_13960 [mcp] group (CHH26_13960 [mcp], CHH26_13410 [mcp], CHH26_13415 [mcp], CHH26_05790 [mcp], CHH26_08440 [mcp]) + CHH26_13385 [cheW] activates CHH26_13390 [cheY] and CHH26_13395 [cheB] by phosphorylation.
* CHH26_13395 [cheB] inhibits CHH26_13960 [mcp] group by demethylation.
* CHH26_13400 [cheR] activates CHH26_13960 [mcp] group by methylation.
* CHH26_01880 [divK] indirectly inhibits CHH26_06670 [cckA].
* CHH26_06670 [cckA] activates CHH26_12780 [chpT] by phosphorylation.
* CHH26_12780 [chpT] inhibits CHH26_06840 [cpdR] by phosphorylation.
* CHH26_12780 [chpT] activates CHH26_02055 [ctrA] by phosphorylation.

## Genes
* CHH26_08985: two-component sensor histidine kinase [K07636; EC 2.7.13.3]
* CHH26_04570: DNA-binding response regulator [K07657]
* phoB (CHH26_09020): phosphate regulon transcriptional regulatory protein PhoB [K07657]
* CHH26_00475: alkaline phosphatase [K01113; EC 3.1.3.1]
* CHH26_08995: phosphate ABC transporter substrate-binding protein [K02040]
* CHH26_03490: protease [K04771; EC 3.4.21.107]
* CHH26_05560: protease [K04771; EC 3.4.21.107]
* CHH26_10280: hypothetical protein [K07810]
* CHH26_10290: efflux RND transporter periplasmic adaptor subunit [K07798]
* CHH26_10285: CusA/CzcA family heavy metal efflux RND transporter [K07787]
* CHH26_00925: heme A synthase [K02259; EC 1.17.99.9]
* CHH26_03470: chromosomal replication initiation protein DnaA [K02313]
* CHH26_11980: sensor histidine kinase [K14980; EC 2.7.13.3]
* CHH26_11975: DNA-binding response regulator [K14981]
* CHH26_04535: CoA ester lyase [K01644; EC 4.1.3.34]
* CHH26_13315: CoA ester lyase [K01644; EC 4.1.3.34]
* CHH26_00975: DNA-binding response regulator [K08083]
* CHH26_09635: Flp family type IVb pilin [K02651]
* CHH26_09640: Flp family type IVb pilin [K02651]
* cpaB (CHH26_12490): Flp pilus assembly protein CpaB [K02279]
* CHH26_12495: secretion system protein [K02280]
* CHH26_12505: pilus assembly protein CpaE [K02282]
* CHH26_11665: flagellar protein FlaI [K02283; EC 7.4.2.8]
* CHH26_12510: pilus assembly protein TadB [K12510]
* CHH26_12515: pilus assembly protein TadC [K12511]
* CHH26_15625: [protein-PII] uridylyltransferase [K00990; EC 2.7.7.59]
* CHH26_00075: [protein-PII] uridylyltransferase [K00990; EC 2.7.7.59]
* CHH26_12355: P-II family nitrogen regulator [K04751]
* CHH26_08165: PAS domain-containing sensor histidine kinase [K07708; EC 2.7.13.3]
* ntrC (CHH26_08170): nitrogen regulation protein NR(I) [K07712]
* glnA (CHH26_12360): type I glutamate--ammonia ligase [K01915; EC 6.3.1.2]
* CHH26_08175: PAS domain-containing sensor histidine kinase [K13598; EC 2.7.13.3]
* CHH26_08180: sigma-54-dependent Fis family transcriptional regulator [K13599]
* CHH26_12535: acetyl-CoA acetyltransferase [K00626; EC 2.3.1.9]
* CHH26_00240: acetyl-CoA acetyltransferase [K00626; EC 2.3.1.9]
* CHH26_00295: acetyl-CoA acetyltransferase [K00626; EC 2.3.1.9]
* CHH26_09875: acetyl-CoA acetyltransferase [K00626; EC 2.3.1.9]
* CHH26_04915: acetyl-CoA acetyltransferase [K00626; EC 2.3.1.9]
* CHH26_04945: acyl-CoA thiolase [K00626; EC 2.3.1.9]
* CHH26_05160: acetyl-CoA acetyltransferase [K00626; EC 2.3.1.9]
* CHH26_07790: acetyl-CoA acetyltransferase [K00626; EC 2.3.1.9]
* rpoN (CHH26_02050): RNA polymerase sigma-54 factor [K03092]
* CHH26_13400: protein-glutamate O-methyltransferase [K00575; EC 2.1.1.80]
* CHH26_13960: chemotaxis protein [K03406]
* CHH26_13410: chemotaxis protein [K03406]
* CHH26_13415: chemotaxis protein [K03406]
* CHH26_05790: hypothetical protein [K03406]
* CHH26_08440: chemotaxis protein [K03406]
* CHH26_13385: chemotaxis protein CheW [K03408]
* CHH26_13380: chemotaxis protein CheA [K03407; EC 2.7.13.3]
* CHH26_13390: response regulator [K03413]
* CHH26_13395: chemotaxis response regulator protein-glutamate methylesterase [K03412; EC 3.1.1.61, 3.5.1.44]
* CHH26_01880: response regulator [K11443]
* CHH26_06670: hybrid sensor histidine kinase/response regulator [K13587; EC 2.7.13.3]
* CHH26_12780: histidine phosphotransferase [K13588]
* CHH26_02055: DNA-binding response regulator [K13584]
* CHH26_06840: response regulator [K13589]
* CHH26_04125: DNA-binding response regulator [K14987]
* CHH26_01855: hypothetical protein [K10914]
* CHH26_12175: glutaminase [K01425; EC 3.5.1.2]
* petA (CHH26_01555): ubiquinol-cytochrome c reductase iron-sulfur subunit [K00411; EC 7.1.1.8]
* CHH26_01560: cytochrome b [K00412]
* CHH26_01565: cytochrome c1 [K00413]
* CHH26_14885: cytochrome c family protein [K08738]
* ccoN (CHH26_10120): cytochrome-c oxidase, cbb3-type subunit I [K00404; EC 7.1.1.9]
* ccoO (CHH26_10115): cytochrome-c oxidase, cbb3-type subunit II [K00405]
* CHH26_10110: CcoQ/FixQ family Cbb3-type cytochrome c oxidase assembly chaperone [K00407]
* ccoP (CHH26_10105): cytochrome-c oxidase, cbb3-type subunit III [K00406]
* CHH26_04145: cytochrome ubiquinol oxidase subunit I [K00425; EC 7.1.1.7]
* cydB (CHH26_04140): cytochrome d ubiquinol oxidase subunit II [K00426; EC 7.1.1.7]
* CHH26_00990: hypothetical protein [K12340]
* CHH26_13120: hypothetical protein [K01991]
* CHH26_07630: polysaccharide export protein [K01991]
* CHH26_06815: hypothetical protein [K01991]
* CHH26_09390: phosphotyrosine protein phosphatase [K25307; EC 3.1.3.48]
* CHH26_13095: UDP-N-acetylglucosamine 2-epimerase (non-hydrolyzing) [K01791; EC 5.1.3.14]
* CHH26_01340: UDP-N-acetylglucosamine 2-epimerase (non-hydrolyzing) [K01791; EC 5.1.3.14]
* CHH26_01345: UDP-N-acetyl-D-mannosamine dehydrogenase [K02472; EC 1.1.1.336]
* CHH26_13945: iron dicitrate transport regulator FecR [K07165]
* CHH26_04650: hypothetical protein [K20974; EC 2.7.13.3]

## Compounds on the reference map, across all species
Oxygen; Orthophosphate; L-Glutamate; D-Glucose; Manganese; Oxaloacetate; Zinc cation; Succinate; L-Aspartate; L-Glutamine; Copper; Nitrite; D-Glucose 6-phosphate; Fumarate; (S)-Malate; Citrate; Acetoacetate; CO; Potassium cation; Nitrate; Hydrogen; Nickel; Magnesium cation; Ubiquinone; Nitric oxide; L-Noradrenaline; Nitrogen; L-Adrenaline; Menaquinone; L-Fucose; Trimethylamine N-oxide; Bacitracin; Tetrathionate; (3R)-3-Hydroxydodecanoyl-[acyl-carrier protein]; 2-Demethylmenaquinone; Fe-enterobactin; Vancomycin; Lead; Polymyxin B; N-(3-(S)-Hydroxybutyryl)homoserine lactone; 3-Hydroxy-palmitic acid methyl ester; Ramoplanin A2; Colistin sulfate; Fe3+; AI-2; 3',5'-Cyclic diGMP; CAI-1; 12-Methyltetradecanoic acid; cis-11-Methyl-2-dodecenoic acid; AIP-1; CSP; AIP-2; AIP-3; AIP-4; AgrD1 peptide

## Related pathways
* Oxidative phosphorylation; Peptidoglycan biosynthesis; Nitrogen metabolism; Bacterial chemotaxis; Flagellar assembly; Bacterial secretion system
